Photosynthesis > photophosphorylation > photosystem I > PS-I complex > component PsaK
Setaria italica, MapMan bin assignment (PLAZA 5.0)

Identifier: 1.1.4.2.11
Parent bin: Photosynthesis > photophosphorylation > photosystem I > PS-I complex

Genes assigned to this bin (1):
- Seita.2G031300
